Organism: Rattus norvegicus (translated from human by orthology)

Regulation collected from pathway and interaction resources:
1. A6KPK3 activates [this gene product] [ACSN, HPRD, PhosphoPoint, Wang; PMID 15279786, 17018296, 17102137, 17116885, 17296725, 17303408, 17582221, 17660363, 18590585, 19793801, 7575488, 12614612]
2. Dbf4 activates [this gene product] [ACSN, Wang; PMID 15279786, 17018296, 17102137, 17116885, 17296725, 17303408, 17582221, 17660363, 18590585, 19793801, 7575488]
3. A6J4J4 acts on [this gene product] [SPIKE; PMID 17525332, 20068231]
4. E2f4 activates [this gene product] [ACSN, SPIKE; PMID 11799067, 18319725]
5. A0A8I6AMA1 activates [this gene product] [SPIKE; PMID 17826980]
6. Signalling regulators without a cited paper, each activates [this gene product]: Acvr1 [Wang]
7. Signalling regulators without a cited paper, each acts on [this gene product]: Chek1 [PhosphoSite, iPTMnet]
8. E2f2 induces transcription of [this gene product] [ARACNe-GTEx, ExTRI, HOCOMOCO, NTNU.Curated, TFactS, DoRothEA confidence A; PMID 10327050, 24038359]
9. E2f4 induces transcription of [this gene product] [DoRothEA-A, HTRIdb, PAZAR, RegNetwork, TFactS, TRED, DoRothEA confidence A; PMID 11799067, 17531812]
10. A0A8I6AMA1 induces transcription of [this gene product] [DoRothEA-A, HTRI, HTRIdb, TRRUST, DoRothEA confidence A; PMID 17826980]
11. Creb1 (Cyclic AMP-responsive element-binding protein 1) represses transcription of [this gene product] [ExTRI, NTNU.Curated; PMID 24038359]
12. E2f3 induces transcription of [this gene product] [JASPAR, TFactS, DoRothEA confidence A; PMID 10327050]
13. Foxo1 (Forkhead box protein O1) represses transcription of [this gene product] [JASPAR, TFactS, DoRothEA confidence A; PMID 17609436]
14. Tp53 (Cellular tumor antigen p53) represses transcription of [this gene product] [ExTRI, NTNU.Curated; PMID 17210690]
15. Yy1 induces transcription of [this gene product] [ORegAnno, DoRothEA confidence D; PMID 22951020]
16. Binding partners, no direction known: A0A8I5Y509 [HINT, HPRD, IntAct, Lit-BM-17, SPIKE, Wang; PMID 23764002, 32453425, 33961781, 36608662, 15232106, 11248027, 9099751, 16189514]; A0A8I6A918 [HPRD, Lit-BM-17, SPIKE, Wang; PMID 15232106, 16189514]; A0A8I6ADL6 [CancerCellMap, HPRD, NetPath, SPIKE; PMID 14743216, 17145710]; A0A8I6AEM5 [HINT, Wang; PMID 32453425, 34694004, 34700328, 37506699]; Cdc5l [HPRD, SPIKE; PMID 15232106, 16189514]; Cdkn2b [HPRD, Lit-BM-17, SPIKE; PMID 15232106, 17145710]; Mcm2 [BioGRID, HINT, HPRD, IntAct, Lit-BM-17, SPIKE, Wang; PMID 24207054, 15236977, 16899510, 17296731, 22540012, 32453425, 34694004, 34700328, 36608662, 37506699, 12614612, 15232106, 11248027, 25963833, 16189514]; Mcm3 [BioGRID, HINT, HPRD, IntAct, Lit-BM-17, SPIKE, Wang; PMID 25843623, 11248027, 12364596, 15236977, 22540012, 32453425, 33961781, 34694004, 34700328, 36608662, 37506699, 12614612, 15232106, 25963833, 16189514]; Mcm6 [HINT, Wang; PMID 36608662]; Mcmbp [HINT, InnateDB, IntAct; PMID 17296731, 22540012, 24299456, 33961781]; Mdfi [HPRD, SPIKE; PMID 16189514, 16713569]; Orc2 [HPRD, Wang; PMID 12614612]; Orc3 [HPRD, SPIKE, Wang; PMID 15232106, 17145710]; Orc5 [HPRD, Lit-BM-17, SPIKE, Wang; PMID 15232106, 17145710]; Orc6 [HPRD, Wang; PMID 12614612]

Target: Mcm5
Identifier: E9PTS4